# Nitrotoluene degradation - Gluconobacter frateurii
KEGG pathway gfa00633
Organism: Gluconobacter frateurii (Prokaryotes > Bacteria > Alphaproteobacteria > Gluconobacter)
The steps and any description are KEGG's general ones. This genome's genes are matched to them by orthology.
Class: Metabolism > Xenobiotics biodegradation and metabolism

Reactions
  Trinitrotoluene => 4-Hydroxylamino-2,6-dinitrotoluene. Trinitrotoluene + 2 NADPH + 2 H+ <=> 4-Hydroxylamino-2,6-dinitrotoluene + 2 NADP+ + H2O (R08014, EC 1.-.-.-). Catalysed by N-ethylmaleimide reductase: MKW11_03240.
  Trinitrotoluene => 4-Hydroxylamino-2,6-dinitrotoluene. Trinitrotoluene + 2 NADH + 2 H+ <=> 4-Hydroxylamino-2,6-dinitrotoluene + 2 NAD+ + H2O (R08017, EC 1.-.-.-). Catalysed by N-ethylmaleimide reductase: MKW11_03240.
  Trinitrotoluene => 2-Hydroxylamino-4,6-dinitrotoluene. Trinitrotoluene + 2 NADH + 2 H+ <=> 2-Hydroxylamino-4,6-dinitrotoluene + 2 NAD+ + H2O (R08042, EC 1.-.-.-). Catalysed by N-ethylmaleimide reductase: MKW11_03240.
